Pyruvate fermentation to lactate in Actinomyces johnsonii F0542

Class: Fermentation. Proteins placed by automatic annotation (unreviewed entries).

Sub-pathway: (S)-lactate from pyruvate
Step 1 of 1: L-lactate dehydrogenase (EC 1.1.1.27). Genes: ldh (HMPREF1979_01300, U1QS51)
  (S)-lactate + NAD(+) = pyruvate + NADH + H(+) [RHEA:23444]
